L-phenylalanine biosynthesis in Hyphomonas chukchiensis

Class: Amino-acid biosynthesis. Proteins placed by automatic annotation (unreviewed entries).

Sub-pathway: phenylpyruvate from prephenate
Step 1 of 1: prephenate dehydratase (EC 4.2.1.51). Genes: HY30_12250 (A0A062UQV2)
  prephenate + H(+) = 3-phenylpyruvate + CO2 + H2O [RHEA:21648]
